Organism: Oleiagrimonas soli. Proteins placed by automatic annotation (unreviewed entries).

Member: thymidylate synthase (EC 2.1.1.45). Genes: thyA (LF63_0111755, A0A099CTF2)
  dUMP + (6R)-5,10-methylene-5,6,7,8-tetrahydrofolate = 7,8-dihydrofolate + dTMP [RHEA:12104]

Pathway: dTTP biosynthesis (pyrimidine metabolism) in Oleiagrimonas soli.
